Organism: Glycine max
Source: MapMan bin assignment (MapMan store resource 533)

Component (2):
LOC100796648 LOC100803980

Component Arp3 (1):
- LOC100780462 (actin-related protein 3)

Component ArpC1 (3):
LOC100789138, LOC100778212, LOC100804478

Component ArpC2 (4):
- glyma.08g264400
- glyma.20g086100
- LOC100527320 (actin-related protein 2/3 complex subunit 2A)
- LOC100817997 (actin-related protein 2/3 complex subunit 2B)

Component ArpC3 (2):
LOC100795255 LOC100819872

Component ArpC4 (3):
glyma.01g145800, LOC100527736, LOC100778688

Component ArpC5 (2):
- LOC100797955 (actin-related protein 2/3 complex subunit 5A)
- LOC100809745 (actin-related protein 2/3 complex subunit 5A)

MapMan bin: Cytoskeleton organisation > microfilament network > actin polymerisation > Arp2/3 actin polymerization initiation complex
Identifier: 20.2.2.1
Parent bin: Cytoskeleton organisation > microfilament network > actin polymerisation
Child terms with annotated genes: Cytoskeleton organisation > microfilament network > actin polymerisation > Arp2/3 actin polymerization initiation complex > component Arp2 (2); Cytoskeleton organisation > microfilament network > actin polymerisation > Arp2/3 actin polymerization initiation complex > component Arp3 (1); Cytoskeleton organisation > microfilament network > actin polymerisation > Arp2/3 actin polymerization initiation complex > component ArpC1 (3); Cytoskeleton organisation > microfilament network > actin polymerisation > Arp2/3 actin polymerization initiation complex > component ArpC2 (4); Cytoskeleton organisation > microfilament network > actin polymerisation > Arp2/3 actin polymerization initiation complex > component ArpC3 (2); Cytoskeleton organisation > microfilament network > actin polymerisation > Arp2/3 actin polymerization initiation complex > component ArpC4 (3); Cytoskeleton organisation > microfilament network > actin polymerisation > Arp2/3 actin polymerization initiation complex > component ArpC5 (2)
